L-lysine biosynthesis via DAP pathway in Enteractinococcus helveticum

Class: Amino-acid biosynthesis. Proteins placed by automatic annotation (unreviewed entries).

Sub-pathway: (S)-tetrahydrodipicolinate from L-aspartate
Step 1 of 4: aspartate kinase (EC 2.7.2.4). Genes: A6F49_02855 (A0A1B7M3E4)
  L-aspartate + ATP = 4-phospho-L-aspartate + ADP [RHEA:23776]
Step 2 of 4: aspartate-semialdehyde dehydrogenase (EC 1.2.1.11). Genes: asd (A6F49_15435, A0A1B7LWY7)
  L-aspartate 4-semialdehyde + phosphate + NADP(+) = 4-phospho-L-aspartate + NADPH + H(+) [RHEA:24284]
Step 3 of 4: 4-hydroxy-tetrahydrodipicolinate synthase (EC 4.3.3.7). Genes: dapA (A6F49_01795, A0A1B7LUU1)
  L-aspartate 4-semialdehyde + pyruvate = (2S,4S)-4-hydroxy-2,3,4,5-tetrahydrodipicolinate + H2O + H(+) [RHEA:34171]

Sub-pathway: DL-2,6-diaminopimelate from (S)-tetrahydrodipicolinate
Step 1 of 1: diaminopimelate dehydrogenase (EC 1.4.1.16). Genes: A6F49_15020 (A0A1B7LVX0)
  meso-2,6-diaminopimelate + NADP(+) + H2O = (S)-2-amino-6-oxoheptanedioate + NH4(+) + NADPH + H(+) [RHEA:13561]

Sub-pathway: L-lysine from DL-2,6-diaminopimelate
Step 1 of 1: diaminopimelate decarboxylase (EC 4.1.1.20). Genes: lysA (A6F49_06305, A0A1B7M1X8)
  meso-2,6-diaminopimelate + H(+) = L-lysine + CO2 [RHEA:15101]
